A KEGG organism pathway
Organism: Chelonia mydas (green sea turtle) (Eukaryotes > Animals > Reptiles > Testudines)
Projected from a reference pathway through KEGG orthologs, so not all of it need apply to this organism.

[Reaction sequence 1]
1. Propanoyl-CoA => (S)-Methylmalonyl-CoA. ATP + Propanoyl-CoA + HCO3- <=> ADP + Orthophosphate + (S)-Methylmalonyl-CoA (R01859, EC 6.4.1.3). Catalysed by propionyl-CoA carboxylase alpha subunit: PCCA (102937435); propionyl-CoA carboxylase beta subunit: PCCB (102937312).
2. (S)-Methylmalonyl-CoA <=> (R)-Methylmalonyl-CoA. (R)-Methylmalonyl-CoA <=> (S)-Methylmalonyl-CoA (R02765, EC 5.1.99.1). Catalysed by methylmalonyl-CoA/ethylmalonyl-CoA epimerase: MCEE (102944263).
3. (R)-Methylmalonyl-CoA <=> Succinyl-CoA (R00833, EC 5.4.99.2). Catalysed by methylmalonyl-CoA mutase: MMUT (102931088).

[Reaction sequence 2 (genes listed for only part of it)]
1. Propanoyl-CoA <=> Propenoyl-CoA. Electron-transferring flavoprotein + Propanoyl-CoA <=> Reduced electron-transferring flavoprotein + Propenoyl-CoA (R04432, EC 1.3.8.1). Catalysed by butyryl-CoA dehydrogenase: ACADS (102946552). Alternatively: Propanoyl-CoA + Oxygen <=> Propenoyl-CoA + Hydrogen peroxide (R12356, EC 1.3.3.6). Catalysed by acyl-CoA oxidase: ACOX1 (102942495), ACOX3 (102945590).
2. Propenoyl-CoA <=> 3-Hydroxypropionyl-CoA. 3-Hydroxypropionyl-CoA <=> Propenoyl-CoA + H2O (R03045, EC 4.2.1.17). Catalysed by enoyl-CoA hydratase: ECHS1 (102934831); enoyl-CoA hydratase / 3-hydroxyacyl-CoA dehydrogenase / 3,2-trans-enoyl-CoA isomerase: EHHADH (102939101); enoyl-CoA hydratase / long-chain 3-hydroxyacyl-CoA dehydrogenase: HADHA (102938765).
3. 3-Hydroxypropionyl-CoA => 3-Hydroxypropanoate. 3-Hydroxypropanoate + CoA <=> 3-Hydroxypropionyl-CoA + H2O (R03158, EC 3.1.2.4). Catalysed by 3-hydroxyisobutyryl-CoA hydrolase: HIBCH (102935857).
4. 3-Hydroxypropanoate <=> 3-Oxopropanoate. Reaction R01608. No gene is listed for this step.
5. 3-Oxopropanoate => Acetyl-CoA. 3-Oxopropanoate + CoA + NAD+ <=> Acetyl-CoA + CO2 + NADH + H+ (R00705, EC 1.2.1.18, 1.2.1.27). Catalysed by malonate-semialdehyde dehydrogenase (acetylating) / methylmalonate-semialdehyde dehydrogenase: ALDH6A1 (102943797). Alternatively: 3-Oxopropanoate + CoA + NADP+ <=> Acetyl-CoA + CO2 + NADPH + H+ (R00706, EC 1.2.1.18). Catalysed by malonate-semialdehyde dehydrogenase (acetylating) / methylmalonate-semialdehyde dehydrogenase: ALDH6A1.

[Further reactions]
Propanoyl-CoA <=> Propionyladenylate. Propionyladenylate + CoA <=> AMP + Propanoyl-CoA (R00926, EC 6.2.1.1, 6.2.1.17). Catalysed by acetyl-CoA synthetase: ACSS1 (102932874), 102943359, ACSS2 (102947728); propionyl-CoA synthetase: ACSS3 (102932363).
Propionyladenylate <=> Propanoate. ATP + Propanoate <=> Diphosphate + Propionyladenylate (R01354, EC 6.2.1.1, 6.2.1.17). Catalysed by acetyl-CoA synthetase: ACSS1, 102943359, ACSS2; propionyl-CoA synthetase: ACSS3.
Thiamin diphosphate + 2-Oxobutanoate => 2-(alpha-Hydroxypropyl)thiamine diphosphate. 2-Oxobutanoate + Thiamin diphosphate <=> 2-(alpha-Hydroxypropyl)thiamine diphosphate + CO2 (R10996, EC 1.2.4.4). Catalysed by 2-oxoisovalerate dehydrogenase E1 component subunit alpha: BCKDHA (102933976); 2-oxoisovalerate dehydrogenase E1 component subunit beta: BCKDHB (102938690).
2-(alpha-Hydroxypropyl)thiamine diphosphate + Enzyme N6-(lipoyl)lysine <=> Enzyme N6-(S-propyldihydrolipoyl)lysine + Thiamin diphosphate (R10997, EC 1.2.4.4). Catalysed by 2-oxoisovalerate dehydrogenase E1 component subunit alpha: BCKDHA; 2-oxoisovalerate dehydrogenase E1 component subunit beta: BCKDHB.
Enzyme N6-(S-propyldihydrolipoyl)lysine => Enzyme N6-(dihydrolipoyl)lysine + Propanoyl-CoA. Propanoyl-CoA + Enzyme N6-(dihydrolipoyl)lysine <=> CoA + Enzyme N6-(S-propyldihydrolipoyl)lysine (R10998, EC 2.3.1.168). Catalysed by 2-oxoisovalerate dehydrogenase E2 component (dihydrolipoyl transacylase): DBT (102930136).
Enzyme N6-(dihydrolipoyl)lysine => Enzyme N6-(lipoyl)lysine. Enzyme N6-(dihydrolipoyl)lysine + NAD+ <=> Enzyme N6-(lipoyl)lysine + NADH + H+ (R07618, EC 1.8.1.4). Catalysed by dihydrolipoyl dehydrogenase: DLD (102929843).
beta-Alanine <=> 3-Oxopropanoate. beta-Alanine + 2-Oxoglutarate <=> 3-Oxopropanoate + L-Glutamate (R00908, EC 2.6.1.19). Catalysed by 4-aminobutyrate aminotransferase / (S)-3-amino-2-methylpropionate transaminase: ABAT (102933767).
Acetyl-CoA => Malonyl-CoA. ATP + Acetyl-CoA + HCO3- <=> ADP + Orthophosphate + Malonyl-CoA (R00742, EC 6.4.1.2). Catalysed by acetyl-CoA carboxylase / biotin carboxylase 2: ACACB (102942822); acetyl-CoA carboxylase / biotin carboxylase 1: ACACA (102944285).
Malonyl-CoA => Acetyl-CoA. Malonyl-CoA <=> Acetyl-CoA + CO2 (R00233, EC 4.1.1.9). Catalysed by malonyl-CoA decarboxylase: MLYCD (102942078).
(S)-Methylmalonyl-CoA => Propanoyl-CoA. (S)-Methylmalonyl-CoA <=> Propanoyl-CoA + CO2 (R00923, EC 4.1.1.-). Catalysed by ethylmalonyl-CoA/methylmalonyl-CoA decarboxylase: ECHDC1 (102945116).
(S)-Methylmalonate semialdehyde => Propanoyl-CoA. (S)-Methylmalonate semialdehyde + CoA + NAD+ <=> Propanoyl-CoA + CO2 + NADH + H+ (R00935, EC 1.2.1.27). Catalysed by malonate-semialdehyde dehydrogenase (acetylating) / methylmalonate-semialdehyde dehydrogenase: ALDH6A1.
Succinate <=> Succinyl-CoA. GTP + Succinate + CoA <=> GDP + Orthophosphate + Succinyl-CoA (R00432, EC 6.2.1.4). Catalysed by succinyl-CoA synthetase alpha subunit: SUCLG1 (102945963); succinyl-CoA synthetase beta subunit: SUCLA2 (102937141), SUCLG2 (102947377).
2-Hydroxybutanoic acid <=> 2-Oxobutanoate. 2-Hydroxybutanoic acid + NAD+ <=> 2-Oxobutanoate + NADH + H+ (R01000, EC 1.1.1.27). Catalysed by L-lactate dehydrogenase: LDHA (102935646), LDHB (102940127).

Name of this pathway: Propanoate metabolism - Chelonia mydas (green sea turtle)
KEGG pathway cmy00640
Class: Metabolism > Carbohydrate metabolism

[Modules complete in this genome]
Propanoyl-CoA metabolism, propanoyl-CoA => succinyl-CoA (M00741)
